# Riboflavin metabolism - Hathewaya histolytica
KEGG pathway hhw00740
Organism: Hathewaya histolytica (Prokaryotes > Bacteria > Clostridia > Hathewaya)
Derived from the reference map by orthology, which does not show that the pathway is active here.
Only part of this genome's gene assignments is listed here.
Class: Metabolism > Metabolism of cofactors and vitamins

Riboflavin biosynthesis, plants and bacteria, GTP => riboflavin/FMN/FAD (module M00125, complete in this genome):
Step 1: GTP => 2,5-Diamino-6-(5-phospho-D-ribosylamino)pyrimidin-4(3H)-one. GTP + 4 H2O <=> Formate + 2,5-Diamino-6-(5-phospho-D-ribosylamino)pyrimidin-4(3H)-one + 2 Orthophosphate (R00425, EC 3.5.4.25). Catalysed by 3,4-dihydroxy 2-butanone 4-phosphate synthase / GTP cyclohydrolase II: ribBA (NCTC503_02607).
Step 2: 2,5-Diamino-6-(5-phospho-D-ribosylamino)pyrimidin-4(3H)-one => 5-Amino-6-(5'-phosphoribosylamino)uracil. 2,5-Diamino-6-(5-phospho-D-ribosylamino)pyrimidin-4(3H)-one + H2O <=> 5-Amino-6-(5'-phosphoribosylamino)uracil + Ammonia (R03459, EC 3.5.4.26). Catalysed by diaminohydroxyphosphoribosylaminopyrimidine deaminase / 5-amino-6-(5-phosphoribosylamino)uracil reductase: ribD (NCTC503_02609).
Step 3: 5-Amino-6-(5'-phosphoribosylamino)uracil => 5-Amino-6-(5'-phospho-D-ribitylamino)uracil. 5-Amino-6-(5'-phospho-D-ribitylamino)uracil + NADP+ <=> 5-Amino-6-(5'-phosphoribosylamino)uracil + NADPH + H+ (R03458, EC 1.1.1.193). Catalysed by diaminohydroxyphosphoribosylaminopyrimidine deaminase / 5-amino-6-(5-phosphoribosylamino)uracil reductase: ribD.
Step 4: 5-Amino-6-(5'-phospho-D-ribitylamino)uracil => 5-Amino-6-(1-D-ribitylamino)uracil. 5-Amino-6-(5'-phospho-D-ribitylamino)uracil + H2O <=> 5-Amino-6-(1-D-ribitylamino)uracil + Orthophosphate (R07280, EC 3.1.3.104). Catalysed by 5-amino-6-(5-phospho-D-ribitylamino)uracil phosphatase: ybjI (NCTC503_00801).
Step 5: New starting compound: D-Ribulose 5-phosphate => L-3,4-Dihydroxybutan-2-one 4-phosphate. D-Ribulose 5-phosphate <=> L-3,4-Dihydroxybutan-2-one 4-phosphate + Formate (R07281, EC 4.1.99.12). Catalysed by 3,4-dihydroxy 2-butanone 4-phosphate synthase / GTP cyclohydrolase II: ribBA.
Step 6: 5-Amino-6-(1-D-ribitylamino)uracil + L-3,4-Dihydroxybutan-2-one 4-phosphate => 6,7-Dimethyl-8-(D-ribityl)lumazine. 5-Amino-6-(1-D-ribitylamino)uracil + L-3,4-Dihydroxybutan-2-one 4-phosphate <=> 6,7-Dimethyl-8-(D-ribityl)lumazine + 2 H2O + Orthophosphate (R04457, EC 2.5.1.78). Catalysed by 6,7-dimethyl-8-ribityllumazine synthase: ribH (NCTC503_02606).
Step 7: 6,7-Dimethyl-8-(D-ribityl)lumazine => Riboflavin. 2 6,7-Dimethyl-8-(D-ribityl)lumazine <=> Riboflavin + 5-Amino-6-(1-D-ribitylamino)uracil (R00066, EC 2.5.1.9). Catalysed by riboflavin synthase: ribE (NCTC503_02608).
Step 8: Riboflavin => FMN. ATP + Riboflavin <=> ADP + FMN (R00549, EC 2.7.1.26). Catalysed by riboflavin kinase / FMN adenylyltransferase: ribF (NCTC503_01421).
Step 9: FMN => FAD. ATP + FMN <=> Diphosphate + FAD (R00161, EC 2.7.7.2). Catalysed by riboflavin kinase / FMN adenylyltransferase: ribF.

Further reactions:
- Dimethylallyl diphosphate => Dimethylallyl phosphate. Dimethylallyl diphosphate + H2O <=> Dimethylallyl phosphate + Orthophosphate (R12896, EC 3.6.1.-). Catalysed by ADP-ribose diphosphatase: nudF (NCTC503_01214).
- Prenol => Dimethylallyl phosphate. Prenol + ATP <=> Dimethylallyl phosphate + ADP (R12897, EC 2.7.1.-). Catalysed by hydroxyethylthiazole kinase: thiM (NCTC503_00549).

Modules complete in this genome:
- Riboflavin biosynthesis, plants and bacteria, GTP => riboflavin/FMN/FAD (M00125)
